Organism: Paenacidovorax caeni. Proteins placed by automatic annotation (unreviewed entries).

Sub-pathway: 7,8-dihydrofolate from 2-amino-4-hydroxy-6-hydroxymethyl-7,8-dihydropteridine diphosphate and 4-aminobenzoate
Step 1 of 2: dihydropteroate synthase (EC 2.5.1.15). Genes: SAMN04489707_101244 (A0A1I7HSP4)
  (7,8-dihydropterin-6-yl)methyl diphosphate + 4-aminobenzoate = 7,8-dihydropteroate + diphosphate [RHEA:19949]
Step 2 of 2: tetrahydrofolate synthase (EC 6.3.2.17); dihydrofolate synthase (EC 6.3.2.12). Genes: SAMN04489707_101421 (A0A1I7I3Y2)
  (6S)-5,6,7,8-tetrahydrofolyl-(gamma-L-Glu)(n) + L-glutamate + ATP = (6S)-5,6,7,8-tetrahydrofolyl-(gamma-L-Glu)(n+1) + ADP + phosphate + H(+) [RHEA:10580]
  7,8-dihydropteroate + L-glutamate + ATP = 7,8-dihydrofolate + ADP + phosphate + H(+) [RHEA:23584]
  10-formyltetrahydrofolyl-(gamma-L-Glu)(n) + L-glutamate + ATP = 10-formyltetrahydrofolyl-(gamma-L-Glu)(n+1) + ADP + phosphate + H(+) [RHEA:51904]
  (6R)-5,10-methylenetetrahydrofolyl-(gamma-L-Glu)(n) + L-glutamate + ATP = (6R)-5,10-methylenetetrahydrofolyl-(gamma-L-Glu)(n+1) + ADP + phosphate + H(+) [RHEA:51912]

Sub-pathway: 5,6,7,8-tetrahydrofolate from 7,8-dihydrofolate
Step 1 of 1: dihydrofolate reductase (EC 1.5.1.3). Genes: SAMN04489707_10542 (A0A1I7KJB4)
  (6S)-5,6,7,8-tetrahydrofolate + NADP(+) = 7,8-dihydrofolate + NADPH + H(+) [RHEA:15009]

Not placed at a step:
Other members. Genes: SAMN04489707_101677 (A0A1I7IHG4)

Pathway: tetrahydrofolate biosynthesis (cofactor biosynthesis) in Paenacidovorax caeni.
